# RNA biosynthesis > organelle machinery > RNA polymerase activities > plastid-encoded RNA polymerase (PEP) complex > essential co-factor components > component PAP7/TAC14

Organism: Lupinus albus
Source: MapMan bin assignment (PLAZA 5.0)

Genes assigned to this bin (1):
- Lalb_Chr18g0052021

Identifier: 15.6.1.2.2.7
Parent bin: RNA biosynthesis > organelle machinery > RNA polymerase activities > plastid-encoded RNA polymerase (PEP) complex > essential co-factor components
